# Steroid degradation - Ochrobactrum sp. MT180101
KEGG pathway ocr00984
Organism: Ochrobactrum sp. MT180101 (Prokaryotes > Bacteria > Alphaproteobacteria > Ochrobactrum)
Genes are placed on KEGG's reference pathway by orthology. The organism may not use every step.
Class: Metabolism > Xenobiotics biodegradation and metabolism

Reactions:
3-[(3aS,4S,5R,7aS)-5-Hydroxy-7a-methyl-1-oxooctahydro-1H-inden-4-yl]-3-oxopropanoyl-CoA => Acetyl-CoA + (3aS,4S,5R,7aS)-5-Hydroxy-7a-methyl-1-oxooctahydro-1H-indene-4-carboxyl-CoA. 3-[(3aS,4S,5R,7aS)-5-Hydroxy-7a-methyl-1-oxooctahydro-1H-inden-4-yl]-3-oxopropanoyl-CoA + CoA <=> (3aS,4S,5R,7aS)-5-Hydroxy-7a-methyl-1-oxooctahydro-1H-indene-4-carboxyl-CoA + Acetyl-CoA (R13479, EC 2.3.1.16). Catalysed by acetyl-CoA acyltransferase: HGK82_23000.
9-Carboxy-6-methyl-3,7-dioxononanoyl-CoA => Acetyl-CoA + 7-Carboxy-4-methyl-5-oxoheptanoyl-CoA. 9-Carboxy-6-methyl-3,7-dioxononanoyl-CoA + CoA <=> 7-Carboxy-4-methyl-5-oxoheptanoyl-CoA + Acetyl-CoA (R13483, EC 2.3.1.16). Catalysed by acetyl-CoA acyltransferase: HGK82_23000.
3,24-Dioxocholest-4-en-26-oyl-CoA => Propanoyl-CoA + 3-Oxochol-4-en-24-oyl-CoA. 3,24-Dioxocholest-4-en-26-oyl-CoA + CoA <=> 3-Oxochol-4-en-24-oyl-CoA + Propanoyl-CoA (R13467, EC 2.3.1.16). Catalysed by acetyl-CoA acyltransferase: HGK82_23000.
3,22-Dioxochol-4-en-24-oyl-CoA => Acetyl-CoA + 3-Oxopregnene-20-carboxyl-CoA. 3,22-Dioxochol-4-en-24-oyl-CoA + CoA <=> 3-Oxopregnene-20-carboxyl-CoA + Acetyl-CoA (R13471, EC 2.3.1.16). Catalysed by acetyl-CoA acyltransferase: HGK82_23000.
